Organism: Pseudoduganella ginsengisoli. Proteins placed by automatic annotation (unreviewed entries).

Sub-pathway: L-kynurenine from L-tryptophan
Step 1 of 2: tryptophan 2,3-dioxygenase (EC 1.13.11.11). Genes: kynA (GM668_09460, A0A6L6PYW1)
  L-tryptophan + O2 = N-formyl-L-kynurenine [RHEA:24536]

Pathway: L-tryptophan degradation via kynurenine pathway (amino-acid degradation) in Pseudoduganella ginsengisoli.
